Glycerolipid metabolism - Roseobacter ponti
KEGG pathway rpon00561
Organism: Roseobacter ponti (Prokaryotes > Bacteria > Alphaproteobacteria > Roseobacter)
Projected from a reference pathway through KEGG orthologs, so not all of it need apply to this organism.
Class: Metabolism > Lipid metabolism

Reactions:
  sn-Glycerol 3-phosphate => 1-Acyl-sn-glycerol 3-phosphate. sn-Glycerol 3-phosphate + Acyl-CoA <=> 1-Acyl-sn-glycerol 3-phosphate + CoA (R00851, EC 2.3.1.15). Catalysed by glycerol-3-phosphate O-acyltransferase: G3256_15265.
  1-Acyl-sn-glycerol 3-phosphate => Phosphatidate. Phosphatidate + CoA <=> 1-Acyl-sn-glycerol 3-phosphate + Acyl-CoA (R02241, EC 2.3.1.51). Catalysed by 1-acyl-sn-glycerol-3-phosphate acyltransferase: G3256_15465.
  Glycerol => sn-Glycerol 3-phosphate. ATP + Glycerol <=> ADP + sn-Glycerol 3-phosphate (R00847, EC 2.7.1.30). Catalysed by glycerol kinase: glpK (G3256_11405).
  Acyl phosphate + sn-Glycerol 3-phosphate => 1-Acyl-sn-glycerol 3-phosphate. Acyl phosphate + sn-Glycerol 3-phosphate <=> 1-Acyl-sn-glycerol 3-phosphate + Orthophosphate (R12241, EC 2.3.1.275). Catalysed by acyl phosphate:glycerol-3-phosphate acyltransferase: plsY (G3256_14540).
  Digalactosyl-diacylglycerol => 1,2-Diacyl-3-beta-D-galactosyl-sn-glycerol. Digalactosyl-diacylglycerol + H2O <=> 1,2-Diacyl-3-beta-D-galactosyl-sn-glycerol + D-Galactose (R04470, EC 3.2.1.22). Catalysed by alpha-galactosidase: G3256_11275.
  Glycerone => Glycerone phosphate. ATP + Glycerone <=> ADP + Glycerone phosphate (R01011, EC 2.7.1.29). Catalysed by glycerone kinase: G3256_00790.
  D-Glyceraldehyde <=> D-Glycerate. D-Glyceraldehyde + NAD+ + H2O <=> D-Glycerate + NADH + H+ (R01752, EC 1.2.1.3). Catalysed by aldehyde dehydrogenase (NAD+): G3256_01400, G3256_01540, G3256_17105.
  D-Glycerate => 2-Phospho-D-glycerate. D-Glycerate + ATP <=> 2-Phospho-D-glycerate + ADP (R08572, EC 2.7.1.165). Catalysed by glycerate 2-kinase: G3256_04235.
  Acyl-[acyl-carrier protein] => Acyl phosphate. Acyl-[acyl-carrier protein] + Orthophosphate <=> Acyl phosphate + Acyl-carrier protein (R12240, EC 2.3.1.274). Catalysed by phosphate acyltransferase: plsX (G3256_07275).

Compounds on the reference map, across all species:
UDP-glucose; Acyl-CoA; sn-Glycerol 3-phosphate; D-Glucose 1-phosphate; Glycerone phosphate; Glycerol; Fatty acid; Acyl-[acyl-carrier protein]; Glycerone; 3-Phospho-D-glycerate; D-Glycerate; Phosphatidate; Triacylglycerol; D-Glyceraldehyde; 2-Phospho-D-glycerate; 1,2-Diacyl-sn-glycerol; 1-Acyl-sn-glycerol 3-phosphate; 3-Hydroxypropanal; 1-Acylglycerol; Acyl phosphate; Propane-1,3-diol; 1,2-Diacyl-3-beta-D-galactosyl-sn-glycerol; 3-D-Glucosyl-1,2-diacylglycerol; 2-Acyl-3-O-(beta-D-galactosyl)-sn-glycerol; 1,2-Diacyl-3-[3-(alpha-D-N-acetylneuraminyl)-beta-D-galactosyl]-sn-glycerol; 3-beta-D-Galactosyl-sn-glycerol; Digalactosyl-diacylglycerol; Acyl1-monogalactosyl-diacylglycerol; Diglucosyldiacylglycerol; Glycerophosphoglycoglycerolipid; Lipoteichoic acid; 1,2-Diacyl-3-alpha-D-glucosyl-sn-glycerol; alpha-Kojibiosyldiacylglycerol; UDP-6-sulfoquinovose; Sulfoquinovosyldiacylglycerol; Glycerophosphoglycoglycerolipid; Lipoteichoic acid; 1,2-Diacyl-3-O-[beta-D-galactosyl-(1->6)-beta-D-galactosyl]-sn-glycerol

Related pathways:
  Glycolysis / Gluconeogenesis; Fatty acid degradation; Glycerophospholipid metabolism
